Heme O biosynthesis in Dyadobacter fermentans DSM 18053

Class: Porphyrin-containing compound metabolism. Proteins placed by automatic annotation (unreviewed entries).

Sub-pathway: heme O from protoheme
Step 1 of 1: heme o synthase (EC 2.5.1.141). Genes: ctaB (Dfer_3468, C6VT33)
  heme b + (2E,6E)-farnesyl diphosphate + H2O = Fe(II)-heme o + diphosphate [RHEA:28070]
